MapMan bin: Cell cycle organisation > DNA replication > telomere replication > telomere integrity maintenance complex > component STN1
Species: Erigeron canadensis
Database: MapMan bin assignment (PLAZA 5.0)
Identifier: 13.2.5.2.1
Parent bin: Cell cycle organisation > DNA replication > telomere replication > telomere integrity maintenance complex

Genes assigned to this bin (1):
- ECA247G0055
